L-threonine biosynthesis in Paracoccus sigandri

Class: Amino-acid biosynthesis. Proteins placed by automatic annotation (unreviewed entries).

Sub-pathway: L-threonine from L-aspartate
Step 1 of 5: aspartate kinase (EC 2.7.2.4). Genes: D3P05_04690 (A0A419A9N1)
  L-aspartate + ATP = 4-phospho-L-aspartate + ADP [RHEA:23776]
Step 2 of 5: aspartate-semialdehyde dehydrogenase (EC 1.2.1.11). Genes: asd (D3P05_18655, A0A418ZZR5)
  L-aspartate 4-semialdehyde + phosphate + NADP(+) = 4-phospho-L-aspartate + NADPH + H(+) [RHEA:24284]
Step 5 of 5: threonine synthase (EC 4.2.3.1). Genes: D3P05_16985 (A0A419A3N4)
  O-phospho-L-homoserine + H2O = L-threonine + phosphate [RHEA:10840]

Not placed at a step:
Other members. Genes: D3P05_04750 (A0A419AAA4)
